AGORA2 Bacteroides uniformis ERR1022363: genome-scale metabolic model of Bacteroides uniformis ERR1022363 (version 2.01)
AGORA2 reconstructs the metabolism of human-associated microbes: drafts from KBase/ModelSEED refined with the DEMETER pipeline (Heinken et al. 2023, PMID 36658342).

The model has 1393 reactions, 1258 metabolites and 645 genes. Metabolites by compartment: cytosol 916, extracellular space 171, periplasm 171.

Subsystems (reactions, genes):
- Transport, periplasmatic: 321, 0
- Exchange/demand reaction: 179, 109
- Glycerophospholipid metabolism: 125, 18
- Fatty acid synthesis: 102, 16
- Nucleotide interconversion: 47, 27
- Cell wall biosynthesis: 40, 20
- Lipopolysaccharide biosynthesis: 30, 14
- Folate metabolism: 25, 23
- Valine, leucine, and isoleucine metabolism: 22, 12
- Glycolysis/gluconeogenesis: 22, 26
- Starch and sucrose metabolism: 22, 27
- Vitamin B12 metabolism: 21, 11
- Pentose phosphate pathway: 21, 23
- Aminosugar metabolism: 19, 31
- Peptide metabolism: 18, 5
- Citric acid cycle: 16, 14
- Glycine, serine, alanine, and threonine metabolism: 16, 18
- Arginine and proline metabolism: 15, 16
- Methionine and cysteine metabolism: 15, 16
- Plant polysaccharide degradation: 15, 3
- NAD metabolism: 15, 13
- Vitamin B6 metabolism: 13, 8
- Ubiquinone and other terpenoid-quinone biosynthesis: 13, 0
- Histidine metabolism: 13, 12
- Terpenoid backbone biosynthesis: 13, 10
- Pyruvate metabolism: 12, 11
- Purine synthesis: 12, 12
- Vitamin B2 metabolism: 12, 12
- Pyrimidine synthesis: 12, 19
- Reactions with no subsystem: 12, 3
- Phenylalanine metabolism: 12, 11
- Fructose and mannose metabolism: 12, 13
- Pentose and glucuronate interconversions: 11, 12
- CoA synthesis: 11, 10
- Tryptophan metabolism: 9, 7
- Pyrimidine catabolism: 9, 7
- Purine catabolism: 8, 7
- Alanine and aspartate metabolism: 8, 11
- Thiamine metabolism: 7, 8
- Glutamate metabolism: 7, 11
- Propanoate metabolism: 6, 13
- Galactose metabolism: 6, 26
- Drug metabolism: 6, 0
- Lysine metabolism: 5, 4
- Inositol phosphate metabolism: 5, 4
- Tyrosine metabolism: 5, 7
- Biotin metabolism: 4, 7
- Cholesterol metabolism: 4, 3
- Unassigned: 4, 7
- Fatty acid oxidation: 3, 6
- Urea cycle: 3, 2
- Nucleotide salvage pathway: 3, 2
- Transport, extracellular: 3, 0
- Glutathione metabolism: 2, 5
- Butanoate metabolism: 2, 2
- Nucleotide sugar metabolism: 2, 2
- Oxidative phosphorylation: 2, 0
- Others: 2, 2
- Sulfur metabolism: 2, 3
- ROS detoxification: 2, 3
- Aminobenzoate degradation: 1, 3
- Phosphonate and phosphinate metabolism: 1, 1
- Beta-alanine metabolism: 1, 1
- Benzoate degradation: 1, 1
- tRNA Charging: 1, 1
- Tetrahydrobiopterin metabolism: 1, 1
- Miscellaneous: 1, 1
- Squalene and cholesterol synthesis: 1, 2
- Aminophosphonate metabolism: 1, 1
- Glyoxylate and dicarboxylate metabolism: 1, 2